A KEGG organism pathway
Organism: Spirosoma pollinicola (Prokaryotes > Bacteria > Bacteroidota > Spirosoma)
Projected from a reference pathway through KEGG orthologs, so not all of it need apply to this organism.

## Reactions
D-Glucose 1-phosphate => dTDP-glucose. dTTP + D-Glucose 1-phosphate <=> Diphosphate + dTDP-glucose (R02328, EC 2.7.7.24). Catalysed by glucose-1-phosphate thymidylyltransferase: rfbA (CWM47_16025).
dTDP-glucose => dTDP-4-oxo-6-deoxy-D-glucose. dTDP-glucose <=> dTDP-4-oxo-6-deoxy-D-glucose + H2O (R06513, EC 4.2.1.46). Catalysed by dTDP-glucose 4,6-dehydratase: CWM47_12210, rfbB (CWM47_16020).

The pathway described above: Acarbose and validamycin biosynthesis - Spirosoma pollinicola
KEGG pathway spir00525
Class: Metabolism > Biosynthesis of other secondary metabolites
